A KEGG organism pathway
Organism: Pongo pygmaeus (Bornean orangutan) (Eukaryotes > Animals > Mammals > Primates)
The steps and any description are KEGG's general ones. This genome's genes are matched to them by orthology.

[Reaction sequence 1]
Step 1: Palmitoyl-CoA => 3-Dehydrosphinganine. Palmitoyl-CoA + L-Serine <=> 3-Dehydrosphinganine + CoA + CO2 (R01281, EC 2.3.1.50). Catalysed by serine palmitoyltransferase: SPTLC2 (129012694), SPTLC3 (129021660), SPTLC1 (129044635).
Step 2: 3-Dehydrosphinganine => Sphinganine. Sphinganine + NADP+ <=> 3-Dehydrosphinganine + NADPH + H+ (R02978, EC 1.1.1.102). Catalysed by 3-dehydrosphinganine reductase: KDSR (129018921).
Step 3: Sphinganine => Dihydroceramide. Acyl-CoA + Sphinganine <=> CoA + Dihydroceramide (R06517, EC 2.3.1.291, 2.3.1.297, 2.3.1.298, 2.3.1.299). Catalysed by sphingoid base N-stearoyltransferase: CERS1 (129020532); sphingoid base N-palmitoyltransferase: CERS5 (129010916), CERS6 (129031281); very-long-chain ceramide synthase: CERS4 (129020263), CERS2 (129029751); very-long-chain ceramide synthase / ultra-long-chain ceramide synthase: CERS3 (129013968).
Step 4: Dihydroceramide => N-Acylsphingosine. Dihydroceramide + 2 Ferrocytochrome b5 + Oxygen + 2 H+ <=> N-Acylsphingosine + 2 Ferricytochrome b5 + 2 H2O (R06519, EC 1.14.19.17). Catalysed by sphingolipid 4-desaturase/C4-monooxygenase: DEGS2 (129012519), DEGS1 (129014340).
Step 5: N-Acylsphingosine => Sphingosine. N-Acylsphingosine + H2O <=> Fatty acid + Sphingosine (R01494, EC 3.5.1.23). Catalysed by alkaline ceramidase: ACER1 (129020437), 129031598, ACER2 (129044274); acid ceramidase: ASAH1 (129043087); neutral ceramidase: 129006187.

[Reaction sequence 2]
Step 1: N-Acylsphingosine => Glucosylceramide. UDP-glucose + N-Acylsphingosine <=> UDP + Glucosylceramide (R01497, EC 2.4.1.80). Catalysed by ceramide glucosyltransferase: UGCG (129043676).
Step 2: Glucosylceramide => Lactosylceramide. Glucosylceramide + UDP-alpha-D-galactose <=> Lactosylceramide + UDP (R03354, EC 2.4.1.274). Catalysed by beta-1,4-galactosyltransferase 6: B4GALT6 (129018645); beta-1,4-galactosyltransferase 5: B4GALT5 (129021601).

[Reaction sequence 3]
Step 1: Sphingosine => Sphingosine 1-phosphate. Sphingosine + ATP <=> Sphingosine 1-phosphate + ADP (R01926, EC 2.7.1.91). Catalysed by sphingosine kinase: SPHK1 (129016662), SPHK2 (129019770).
Step 2: Sphingosine 1-phosphate => Ethanolamine phosphate. Sphingosine 1-phosphate <=> Ethanolamine phosphate + Hexadecenal (R06516, EC 4.1.2.27). Catalysed by sphinganine-1-phosphate aldolase: SGPL1 (129006276).

[Reaction sequence 4]
Step 1: N-Acylsphingosine => Galactosylceramide. UDP-alpha-D-galactose + N-Acylsphingosine <=> UDP + Galactosylceramide (R01500, EC 2.4.1.47). Catalysed by ceramide galactosyltransferase: UGT8 (129035672).
Step 2: Galactosylceramide => Sulfatide. 3'-Phosphoadenylyl sulfate + Galactosylceramide <=> Adenosine 3',5'-bisphosphate + Sulfatide (R04017, EC 2.8.2.11). Catalysed by galactosylceramide sulfotransferase: GAL3ST1 (129023525).
Step 3: New starting compound: 1-Alkyl-2-acylglycerol => Galactosyl-1-alkyl-2-acylglycerol. 1-Alkyl-2-acylglycerol + UDP-alpha-D-galactose <=> Galactosyl-1-alkyl-2-acylglycerol + UDP (R10804, EC 2.4.1.47). Catalysed by ceramide galactosyltransferase: UGT8.
Step 4: Galactosyl-1-alkyl-2-acylglycerol => Seminolipid. 3'-Phosphoadenylyl sulfate + Galactosyl-1-alkyl-2-acylglycerol <=> Adenosine 3',5'-bisphosphate + Seminolipid (R10805, EC 2.8.2.11). Catalysed by galactosylceramide sulfotransferase: GAL3ST1.

[Further reactions]
  Dihydroceramide => Sphinganine. Dihydroceramide + H2O <=> Fatty acid + Sphinganine (R06518, EC 3.5.1.23). Catalysed by dihydroceramidase: ACER3 (129007234); acid ceramidase: ASAH1; neutral ceramidase: 129006187.
  Sphinganine => Sphinganine 1-phosphate. ATP + Sphinganine <=> ADP + Sphinganine 1-phosphate (R02976, EC 2.7.1.91). Catalysed by sphingosine kinase: SPHK1, SPHK2.
  Sphinganine 1-phosphate => Ethanolamine phosphate. Sphinganine 1-phosphate <=> Ethanolamine phosphate + Hexadecanal (R02464, EC 4.1.2.27). Catalysed by sphinganine-1-phosphate aldolase: SGPL1.
  Sphinganine 1-phosphate => Sphinganine. Sphinganine 1-phosphate + H2O <=> Sphinganine + Orthophosphate (R06520, EC 3.1.3.4). Catalysed by phospholipid phosphatase: PLPP2 (129026099), PLPP3 (129035360), PLPP1 (129036598); sphingosine-1-phosphate phosphatase 1: SGPP1 (129013308); sphingosine-1-phosphate phosphotase 2: SGPP2 (129031254).
  Phytoceramide => Phytosphingosine. Phytoceramide + H2O <=> Fatty acid + Phytosphingosine (R06528, EC 3.5.1.23). Catalysed by acid ceramidase: ASAH1; neutral ceramidase: 129006187.
  N-Acylsphingosine => Ceramide 1-phosphate. ATP + N-Acylsphingosine <=> ADP + Ceramide 1-phosphate (R01495, EC 2.7.1.138). Catalysed by ceramide kinase: CERK (129023043).
  Ceramide 1-phosphate => N-Acylsphingosine. Ceramide 1-phosphate + H2O <=> N-Acylsphingosine + Orthophosphate (R06522, EC 3.1.3.4). Catalysed by phospholipid phosphatase: PLPP2, PLPP3, PLPP1; sphingosine-1-phosphate phosphatase 1: SGPP1; sphingosine-1-phosphate phosphotase 2: SGPP2.
  Galactosylceramide => N-Acylsphingosine. Galactosylceramide + H2O <=> D-Galactose + N-Acylsphingosine (R03617, EC 3.2.1.46). Catalysed by galactosylceramidase: GALC (129012221).
  Sphingomyelin => N-Acylsphingosine. Sphingomyelin + H2O <=> N-Acylsphingosine + Choline phosphate (R02541, EC 3.1.4.12). Catalysed by sphingomyelin phosphodiesterase: SMPD1 (129007873); sphingomyelin phosphodiesterase 2: SMPD2 (129037841); sphingomyelin phosphodiesterase 3: SMPD3 (129015667); sphingomyelin phosphodiesterase 4: 129022344, SMPD4 (129032081); ectonucleotide pyrophosphatase/phosphodiesterase family member 7: ENPP7 (129017198).
  N-Acylsphingosine <=> Sphingomyelin. N-Acylsphingosine + Phosphatidylcholine <=> Sphingomyelin + 1,2-Diacyl-sn-glycerol (R08969, EC 2.7.8.27). Catalysed by sphingomyelin synthase / ceramide phosphoethanolamine synthase / phosphatidylethanolamine phospholipase C: SGMS1 (129006896), SGMS2 (129035800).
  N-Acylsphingosine => Ceramide phosphoethanolamine. Phosphatidylethanolamine + N-Acylsphingosine <=> Ceramide phosphoethanolamine + 1,2-Diacyl-sn-glycerol (R13541, EC 2.7.8.48). Catalysed by sphingomyelin synthase / ceramide phosphoethanolamine synthase / phosphatidylethanolamine phospholipase C: SGMS1, SGMS2; ceramide phosphoethanolamine synthase / phosphatidylethanolamine phospholipase C: SAMD8 (129045221).
  Digalactosylceramide => Galactosylceramide. Digalactosylceramide + H2O <=> Galactosylceramide + D-Galactose (R04019, EC 3.2.1.22). Catalysed by alpha-galactosidase: GLA (129024606).
  Sulfatide => Galactosylceramide. Sulfatide + H2O <=> Galactosylceramide + Sulfate (R04856, EC 3.1.6.8). Catalysed by arylsulfatase A: ARSA (129023289).
  Digalactosylceramide => Digalactosylceramide sulfate. 3'-Phosphoadenylyl sulfate + Digalactosylceramide <=> Adenosine 3',5'-bisphosphate + Digalactosylceramide sulfate (R05105, EC 2.8.2.11). Catalysed by galactosylceramide sulfotransferase: GAL3ST1.
  Sphingosine => N-Acylsphingosine. Acyl-CoA + Sphingosine <=> CoA + N-Acylsphingosine (R01496, EC 2.3.1.291, 2.3.1.297, 2.3.1.298, 2.3.1.299). Catalysed by sphingoid base N-stearoyltransferase: CERS1; sphingoid base N-palmitoyltransferase: CERS5, CERS6; very-long-chain ceramide synthase: CERS4, CERS2; very-long-chain ceramide synthase / ultra-long-chain ceramide synthase: CERS3.
  Sphingosine => Psychosine. UDP-alpha-D-galactose + Sphingosine <=> UDP + Psychosine (R01928, EC 2.4.1.47). Catalysed by ceramide galactosyltransferase: UGT8.
  Psychosine => Sphingosine. Psychosine + H2O <=> D-Galactose + Sphingosine (R13179, EC 3.2.1.46). Catalysed by galactosylceramidase: GALC.
  Glucosylceramide => N-Acylsphingosine. Glucosylceramide + H2O <=> D-Glucose + N-Acylsphingosine (R01498, EC 3.2.1.45). Catalysed by glucosylceramidase: GBA1 (129018061); non-lysosomal glucosylceramidase: GBA2 (129044232).
  Lactosylceramide => Glucosylceramide. Lactosylceramide + H2O <=> Glucosylceramide + D-Galactose (R03355, EC 3.2.1.23). Catalysed by beta-galactosidase: GLB1 (129034208).
  Lactosylceramide => Lactosylceramide sulfate. 3'-Phosphoadenylyl sulfate + Lactosylceramide <=> Adenosine 3',5'-bisphosphate + Lactosylceramide sulfate (R12960, EC 2.8.2.11). Catalysed by galactosylceramide sulfotransferase: GAL3ST1.
  Lactosylceramide sulfate => Lactosylceramide. Lactosylceramide sulfate + H2O <=> Lactosylceramide + Sulfate (R12961, EC 3.1.6.8). Catalysed by arylsulfatase A: ARSA.
  Lactosylceramide sulfate => Gangliotriaosylceramide-II3 sulfate. UDP-N-acetyl-D-galactosamine + Lactosylceramide sulfate <=> UDP + Gangliotriaosylceramide-II3 sulfate (R12962, EC 2.4.1.92). Catalysed by (N-Acetylneuraminyl)-galactosylglucosylceramide N-acetylgalactosaminyltransferase: B4GALNT1 (129009866).
  Gangliotriaosylceramide-II3 sulfate => Lactosylceramide sulfate. Gangliotriaosylceramide-II3 sulfate + H2O <=> Lactosylceramide sulfate + N-Acetyl-D-galactosamine (R12963, EC 3.2.1.52). Catalysed by hexosaminidase: HEXA (129014283), HEXB (129036081).
  Sphingosine 1-phosphate => Sphingosine. Sphingosine 1-phosphate + H2O <=> Sphingosine + Orthophosphate (R06521, EC 3.1.3.4). Catalysed by phospholipid phosphatase: PLPP2, PLPP3, PLPP1; sphingosine-1-phosphate phosphatase 1: SGPP1; sphingosine-1-phosphate phosphotase 2: SGPP2.
  GM4 => Galactosylceramide. Galactosylceramide + N-Acetylneuraminate <=> GM4 + H2O (R04018, EC 3.2.1.18). Catalysed by sialidase-1: NEU1 (129038858); sialidase-2/3/4: NEU3 (129009070), NEU2 (129031358), NEU4 (129031957).
  Globoside => alpha-D-Galactosyl-(1->4)-beta-D-galactosyl-(1->4)-beta-D-glucosyl-(1<->1)-ceramide. alpha-D-Galactosyl-(1->4)-beta-D-galactosyl-(1->4)-beta-D-glucosyl-(1<->1)-ceramide + N-Acetyl-D-galactosamine <=> Globoside + H2O (R04184, EC 3.2.1.52). Catalysed by hexosaminidase: HEXA, HEXB.
  alpha-D-Galactosyl-(1->4)-beta-D-galactosyl-(1->4)-beta-D-glucosyl-(1<->1)-ceramide => Lactosylceramide. alpha-D-Galactosyl-(1->4)-beta-D-galactosyl-(1->4)-beta-D-glucosyl-(1<->1)-ceramide + H2O <=> D-Galactose + Lactosylceramide (R03618, EC 3.2.1.22). Catalysed by alpha-galactosidase: GLA.
  D-Galactosyl-N-acetyl-D-galactosaminyl-(N-acetylneuraminyl)-D-galactosyl-D-glucosylceramide => N-Acetyl-D-galactosaminyl-(N-acetylneuraminyl)-D-galactosyl-D-glucosylceramide. D-Galactosyl-N-acetyl-D-galactosaminyl-(N-acetylneuraminyl)-D-galactosyl-D-glucosylceramide + H2O <=> N-Acetyl-D-galactosaminyl-(N-acetylneuraminyl)-D-galactosyl-D-glucosylceramide + D-Galactose (R04633, EC 3.2.1.23). Catalysed by beta-galactosidase: GLB1.
  N-Acetyl-D-galactosaminyl-(N-acetylneuraminyl)-D-galactosyl-D-glucosylceramide => GM3. N-Acetyl-D-galactosaminyl-(N-acetylneuraminyl)-D-galactosyl-D-glucosylceramide + H2O <=> GM3 + N-Acetyl-D-galactosamine (R04586, EC 3.2.1.52). Catalysed by hexosaminidase: HEXA, HEXB.
  GM3 => Lactosylceramide. Lactosylceramide + N-Acetylneuraminate <=> GM3 + H2O (R03491, EC 3.2.1.18). Catalysed by sialidase-1: NEU1; sialidase-2/3/4: NEU3, NEU2, NEU4.
  GA1 => GA2. GA1 + H2O <=> GA2 + D-Galactose (R05112, EC 3.2.1.23). Catalysed by beta-galactosidase: GLB1.
  GA2 => Lactosylceramide. GA2 + H2O <=> Lactosylceramide + N-Acetyl-D-galactosamine (R03492, EC 3.2.1.52). Catalysed by hexosaminidase: HEXA, HEXB.
  D-Glucosylsphingosine => Sphingosine. D-Glucosylsphingosine + H2O <=> D-Glucose + Sphingosine (R13178, EC 3.2.1.45). Catalysed by glucosylceramidase: GBA1; non-lysosomal glucosylceramidase: GBA2.

[Other genes on the map]
  PSAP (129006859): saposin [K12382]
  PSAPL1 (129035355): saposin [K12382]
  GM2A (129036404): ganglioside GM2 activator [K12383]

This pathway is Sphingolipid metabolism - Pongo pygmaeus (Bornean orangutan).
KEGG pathway ppyg00600
Class: Metabolism > Lipid metabolism

[Modules complete in this genome]
  Lactosylceramide biosynthesis (M00066)
  Sphingosine biosynthesis (M00099)
  Sphingosine degradation (M00100)
  Sulfoglycolipids biosynthesis, ceramide/1-alkyl-2-acylglycerol => sulfatide/seminolipid (M00067)
  Ceramide biosynthesis (M00094)
